Organism: Triticum dicoccoides
Source: MapMan bin assignment (PLAZA 5.0)

Genes assigned to this bin (6):
- TRIDC5AG074110
- TRIDC1BG007230
- LOC119329498 (UDP-galactose/UDP-glucose transporter 3-like)
- TRIDC7BG042270
- LOC119360819 (UDP-galactose/UDP-glucose transporter 5-like)
- LOC119292092 (UDP-galactose/UDP-glucose transporter 2-like)

MapMan bin: Solute transport > carrier-mediated transport > DMT superfamily > NST-TPT group > nucleotide sugar transporter (UTR1/5)
Identifier: 24.2.1.1.5
Parent bin: Solute transport > carrier-mediated transport > DMT superfamily > NST-TPT group
